A KEGG organism pathway
Organism: Streptomyces huasconensis (Prokaryotes > Bacteria > Actinomycetota > Streptomyces)
Derived from the reference map by orthology, which does not show that the pathway is active here.

Reaction sequence 1 (genes listed for only part of it):
(1) GTP => Formamidopyrimidine nucleoside triphosphate. GTP + H2O <=> Formamidopyrimidine nucleoside triphosphate (R00428, EC 3.5.4.16). Catalysed by GTP cyclohydrolase IA: folE (J2N69_20695).
(2) Formamidopyrimidine nucleoside triphosphate => 2,5-Diaminopyrimidine nucleoside triphosphate. Formamidopyrimidine nucleoside triphosphate + H2O <=> 2,5-Diaminopyrimidine nucleoside triphosphate + Formate (R05046, EC 3.5.4.16). Catalysed by GTP cyclohydrolase IA: folE.
(3) 2,5-Diaminopyrimidine nucleoside triphosphate <=> 2,5-Diamino-6-(5'-triphosphoryl-3',4'-trihydroxy-2'-oxopentyl)-amino-4-oxopyrimidine (R05048, EC 3.5.4.16). Catalysed by GTP cyclohydrolase IA: folE.
(4) 2,5-Diamino-6-(5'-triphosphoryl-3',4'-trihydroxy-2'-oxopentyl)-amino-4-oxopyrimidine => 7,8-Dihydroneopterin 3'-triphosphate. 7,8-Dihydroneopterin 3'-triphosphate + H2O <=> 2,5-Diamino-6-(5'-triphosphoryl-3',4'-trihydroxy-2'-oxopentyl)-amino-4-oxopyrimidine (R04639, EC 3.5.4.16). Catalysed by GTP cyclohydrolase IA: folE.
(5) 7,8-Dihydroneopterin 3'-triphosphate => Dihydroneopterin phosphate. Reaction R04638. No gene is listed for this step.
(6) Dihydroneopterin phosphate => 7,8-Dihydroneopterin. Reaction R04621. No gene is listed for this step.
* Alternative to steps 5-6: 7,8-Dihydroneopterin 3'-triphosphate => 7,8-Dihydroneopterin. 7,8-Dihydroneopterin 3'-triphosphate + 3 H2O <=> 7,8-Dihydroneopterin + 3 Orthophosphate (R04620, EC 3.1.3.1). Catalysed by alkaline phosphatase D: J2N69_00595, J2N69_08835, J2N69_09965, J2N69_02170.
(7) 7,8-Dihydroneopterin => 6-(Hydroxymethyl)-7,8-dihydropterin. 7,8-Dihydroneopterin <=> Glycolaldehyde + 6-(Hydroxymethyl)-7,8-dihydropterin (R03504, EC 4.1.2.25). Catalysed by 7,8-dihydroneopterin aldolase/epimerase/oxygenase: folB (J2N69_20715).
(8) 6-(Hydroxymethyl)-7,8-dihydropterin => 6-Hydroxymethyl-7,8-dihydropterin diphosphate. ATP + 6-(Hydroxymethyl)-7,8-dihydropterin <=> AMP + 6-Hydroxymethyl-7,8-dihydropterin diphosphate (R03503, EC 2.7.6.3). Catalysed by 2-amino-4-hydroxy-6-hydroxymethyldihydropteridine diphosphokinase: folK (J2N69_20710).
(9) From the product of step 7: 6-(Hydroxymethyl)-7,8-dihydropterin => Dihydropteroate. 6-(Hydroxymethyl)-7,8-dihydropterin + 4-Aminobenzoate <=> Dihydropteroate + H2O (R03066, EC 2.5.1.15). Catalysed by dihydropteroate synthase: folP (J2N69_24315), folP (J2N69_20725).
(10) From the product of step 8: 6-Hydroxymethyl-7,8-dihydropterin diphosphate => Dihydropteroate. 6-Hydroxymethyl-7,8-dihydropterin diphosphate + 4-Aminobenzoate <=> Diphosphate + Dihydropteroate (R03067, EC 2.5.1.15). Catalysed by dihydropteroate synthase: folP.
(11) Dihydropteroate => Dihydrofolate. ATP + Dihydropteroate + L-Glutamate <=> ADP + Orthophosphate + Dihydrofolate (R02237, EC 6.3.2.12, 6.3.2.17). Catalysed by dihydrofolate synthase / folylpolyglutamate synthase: J2N69_11875.
(12) Dihydrofolate <=> Tetrahydrofolate. Reaction R00936 or R00939. No gene is listed for this step.

Reaction sequence 2 (genes listed for only part of it):
(1) GTP => (8S)-3',8-Cyclo-7,8-dihydroguanosine 5'-triphosphate. GTP + S-Adenosyl-L-methionine + Reduced acceptor <=> (8S)-3',8-Cyclo-7,8-dihydroguanosine 5'-triphosphate + 5'-Deoxyadenosine + L-Methionine + Acceptor (R09394, EC 4.1.99.22). Catalysed by GTP 3',8-cyclase: moaA (J2N69_07465).
(2) (8S)-3',8-Cyclo-7,8-dihydroguanosine 5'-triphosphate => Precursor Z. (8S)-3',8-Cyclo-7,8-dihydroguanosine 5'-triphosphate + H2O <=> Precursor Z + Diphosphate (R11372, EC 4.6.1.17). Catalysed by cyclic pyranopterin monophosphate synthase: moaC (J2N69_14880).
(3) Precursor Z => Molybdopterin. Precursor Z + 2 Thiocarboxy-[sulfur-carrier protein] <=> Molybdopterin + 2 Sulfur-carrier protein (R09395, EC 2.8.1.12). Catalysed by molybdopterin synthase catalytic subunit: J2N69_24650.
(4) Molybdopterin => Adenylated molybdopterin. Reaction R09726. No gene is listed for this step.
(5) Adenylated molybdopterin => Molybdoenzyme molybdenum cofactor. Adenylated molybdopterin + Molybdate <=> Molybdoenzyme molybdenum cofactor + AMP + H2O (R09735, EC 2.10.1.1). Catalysed by molybdopterin molybdotransferase: J2N69_14885, J2N69_19165.

Further reactions:
* GTP => 2,5-Diamino-6-(5-phospho-D-ribosylamino)pyrimidin-4(3H)-one. GTP + 4 H2O <=> Formate + 2,5-Diamino-6-(5-phospho-D-ribosylamino)pyrimidin-4(3H)-one + 2 Orthophosphate (R00425, EC 3.5.4.25). Catalysed by 3,4-dihydroxy 2-butanone 4-phosphate synthase / GTP cyclohydrolase II: J2N69_05275.
* 7,8-Dihydroneopterin => 7,8-Dihydroxanthopterin. 7,8-Dihydroneopterin + Oxygen <=> 7,8-Dihydroxanthopterin + Formate + Glycolaldehyde (R11037, EC 1.13.11.81). Catalysed by 7,8-dihydroneopterin aldolase/epimerase/oxygenase: folB.
* 7,8-Dihydroneopterin <=> 7,8-Dihydromonapterin (R11073, EC 5.1.99.8). Catalysed by 7,8-dihydroneopterin aldolase/epimerase/oxygenase: folB.
* Tetrahydrofolate <=> THF-L-glutamate. ATP + Tetrahydrofolate + L-Glutamate <=> ADP + Orthophosphate + THF-L-glutamate (R00942, EC 6.3.2.17). Catalysed by dihydrofolate synthase / folylpolyglutamate synthase: J2N69_11875.
* 4a-Hydroxytetrahydrobiopterin => Dihydrobiopterin. 4a-Hydroxytetrahydrobiopterin <=> Dihydrobiopterin + H2O (R04734, EC 4.2.1.96). Catalysed by 4a-hydroxytetrahydrobiopterin dehydratase: J2N69_31915.
* Chorismate => 4-Amino-4-deoxychorismate. Chorismate + L-Glutamine <=> 4-Amino-4-deoxychorismate + L-Glutamate (R01716, EC 2.6.1.85). Catalysed by para-aminobenzoate synthetase component II: J2N69_31065, J2N69_19015; para-aminobenzoate synthetase component I: J2N69_05765.
* THF-polyglutamate <=> THF-polyglutamate. ATP + THF-polyglutamate(n) + L-Glutamate <=> ADP + Orthophosphate + THF-polyglutamate(n+1) (R04241, EC 6.3.2.17). Catalysed by dihydrofolate synthase / folylpolyglutamate synthase: J2N69_11875.

The pathway described above: Folate biosynthesis - Streptomyces huasconensis
KEGG pathway shk00790
Class: Metabolism > Metabolism of cofactors and vitamins
